Glycogen biosynthesis in Flavonifractor plautii 1_3_50AFAA

Class: Glycan biosynthesis. Proteins placed by automatic annotation (unreviewed entries).

Member: glucose-1-phosphate adenylyltransferase (EC 2.7.7.27). Genes: glgC (HMPREF9460_02412, A0A096B797)
  alpha-D-glucose 1-phosphate + ATP + H(+) = ADP-alpha-D-glucose + diphosphate [RHEA:12120]
Member: starch synthase (EC 2.4.1.21). Genes: glgA (HMPREF9460_02409, A0A096CJF2)
  [(1->4)-alpha-D-glucosyl](n) + ADP-alpha-D-glucose = [(1->4)-alpha-D-glucosyl](n+1) + ADP + H(+) [RHEA:18189]
Other members. Genes: glgB (HMPREF9460_02413, A0A096B7G2)
